Pentose phosphate pathway in Methylomusa anaerophila

Class: Carbohydrate degradation. Proteins placed by automatic annotation (unreviewed entries).

Sub-pathway: D-glyceraldehyde 3-phosphate and beta-D-fructose 6-phosphate from D-ribose 5-phosphate and D-xylulose 5-phosphate (non-oxidative stage)
Step 2 of 3: transaldolase (EC 2.2.1.2). Genes: tal (MAMMFC1_01895, A0A348AJH6)
  D-sedoheptulose 7-phosphate + D-glyceraldehyde 3-phosphate = D-erythrose 4-phosphate + beta-D-fructose 6-phosphate [RHEA:17053]
